A KEGG organism pathway
Organism: Pediococcus inopinatus (Prokaryotes > Bacteria > Bacilli > Pediococcus)
Projected from a reference pathway through KEGG orthologs, so not all of it need apply to this organism.
Only part of this genome's gene assignments is listed here.

## Reactions
1D-myo-Inositol 3-phosphate => myo-Inositol. 1D-myo-Inositol 3-phosphate + H2O <=> myo-Inositol + Orthophosphate (R01187, EC 3.1.3.25). Catalysed by myo-inositol-1(or 4)-monophosphatase: PI20285_05250.

This pathway is Streptomycin biosynthesis - Pediococcus inopinatus.
KEGG pathway pio00521
Class: Metabolism > Biosynthesis of other secondary metabolites

Streptomycin is an aminocyclitol-aminoglycoside antibiotic produced by Streptomyces griseus. Streptomycin consists of aminocyclitol (streptidine), 6-deoxyhexose (streptose), and N-methyl-L-glucosamine moieties, which are formed by independent biosynthetic pathways. All of the moieties are derived from D-glucose. The streptidine moiety is synthesized via myo-inositol, which is then oxidized at C-1 and transaminated to give scyllo-inosamine. After phosphorylation, the compound is transamidinated by arginine. The same procedure is repeated at the C-3 position. The streptose moiety is made from D-glucose via a dTDP-glucose pathway. The exact biosynthetic route for the N-methyl-L-glucosamine moiety is unknown, though the biosynthetic gene cluster have been proposed.
